Toll-like Receptor Cascades

Organism: Xenopus tropicalis
Source: Reactome R-XTR-168898; GO: toll-like receptor signaling pathway (GO:0002224)

Inferred computationally, by protein orthology, from the curated human pathway; names of forms and residue numbers follow that pathway's proteins.

Part of: Innate Immune System
Child pathways:
- Regulation of TLR by endogenous ligand
- Trafficking and processing of endosomal TLR
- Toll Like Receptor 9 (TLR9) Cascade
- Toll Like Receptor 3 (TLR3) Cascade
- Toll Like Receptor 5 (TLR5) Cascade
- Toll Like Receptor 7/8 (TLR7/8) Cascade
- Toll Like Receptor 10 (TLR10) Cascade
- Toll Like Receptor 4 (TLR4) Cascade
- Toll Like Receptor 2 (TLR2) Cascade

PMID: 12893815, 15976490, 15950447, 15585605, 14751757

Participating genes (sub-pathways included) (55): A0A6I8QHS4, A0A6I8QWK0, bpi, chuk, creb1, dusp4, dusp6, dusp7, ecsit, fos, gsdme, hmgb1, ikbkb, ikbkg, irf7, jun, lbpl, lrrc14, map2k4, map2k6, map3k1, map3k7, map3k8, mapk1, mapk10, mapk8, n4bp1, nfkb1, nlrc5, nlrx1, nod1, ripk2, rps27a, rps6ka1, rps6ka2, rps6ka3, slc15a4, tab1, tab2, tab3, tasl, tirap, tlr3, tlr6, tlr7, tlr8, tnip2, traf2, traf6, uba52, ubc, unc93b1, usp14, usp18, vrk3